Organism: Homo sapiens

Components:
EIF5 (Eukaryotic translation initiation factor 5, UniProt P55010)
BZW1 (eIF5-mimic protein 2, UniProt Q7L1Q6)

hu.MAP: huMAP3_14489.1
Evidence: machine learning method evidence used in automatic assertion (ECO:0008004)

Complex: Predicted complex BZW1-EIF5
Complex Portal accession: CPX-24756